Carbohydrates and related molecules in Desulfotomaculum aeronauticum DSM 10349
Subsystem of EMBL GEMs Desulfotomaculum aeronauticum DSM 10349, a genome-scale metabolic model of Desulfotomaculum aeronauticum DSM 10349. It holds 4 reactions and 4 genes.
The model file names no subsystems; reactions are grouped by the subsystem or pathway that their identifiers have in BiGG, VMH, KEGG or MetaCyc, so a group may be only a fragment of its pathway.

1. Glyoxalate carboligase, EC 4.1.1.47
   2 Glyoxylate + H+ -> CO2 + 2 Hydroxy 3 oxopropanoate  (cytosol)
   Genes: WP_084082436.1

2. 2 hydroxy 3 oxopropionate reductase  NAD, EC 1.1.1, 1.1.1.60
   (R)-Glycerate + NAD+ <-> H+ + NADH + 2 Hydroxy 3 oxopropanoate  (cytosol)

3. Inositol catabolic reactions  lumped
   ATP + 2-Inosose -> ADP + Dihydroxyacetone phosphate + 2 H+ + Malonate semialdehyde  (cytosol)

4. Succinate dehydrogenase
   FADH2 [cytosol] + 2 H+ [extracellular space] + Menaquinone 7 [cytosol] -> FAD [cytosol] + 2 H+ [cytosol] + Menaquinol 7 [cytosol]
   Genes: WP_072915612.1 and WP_072915615.1 and WP_072915617.1